One subsystem of AGORA2 Proteus vulgaris CICC, a genome-scale metabolic model of Proteus vulgaris CICC, version 2.01: 297 reactions (part 1 of 2).
Reactions are grouped by the subsystem they have in other AGORA2 strains.

- meso-2,6-Diaminoheptanedioate [extracellular] <-> meso-2,6-Diaminoheptanedioate [periplasm]. meso-2,6-Diaminoheptanedioate diffusion extracellular to periplasm, no gene assigned.
- meso-2,6-Diaminoheptanedioate [periplasm] + H+ [periplasm] <-> meso-2,6-Diaminoheptanedioate [cytoplasm] + H+ [cytoplasm]. meso-2,6-Diaminoheptanedioate transport via proton symport, reversible, periplasmatic, no gene assigned.
- Acetaldehyde [extracellular] <-> Acetaldehyde [periplasm]. acetaldehyde diffusion extracellular to periplasm, no gene assigned.
- Acetaldehyde [periplasm] <-> Acetaldehyde [cytoplasm]. Acetaldehyde Reversible Transport, periplasmatic, no gene assigned.
- N-acetyl-D-glucosamine [extracellular] <-> N-acetyl-D-glucosamine [periplasm]. N-acetyl-D-glucosamine diffusion extracellular to periplasm, no gene assigned.
- N-acetyl-D-glucosamine [periplasm] + Phosphoenolpyruvate [cytoplasm] -> N-acetyl-D-glucosamine 6-phosphate(2-) [cytoplasm] + Pyruvate [cytoplasm]. N-Acetyl-D-glucosamine transport via PEP:Pyr PTS, periplasmatic, no gene assigned.
- Acetate [extracellular] <-> Acetate [periplasm]. acetate diffusion extracellular to periplasm, no gene assigned.
- Acetate [periplasm] <-> Acetate [cytoplasm]. acetate transporter, periplasmatic, no gene assigned.
- Adenosine [extracellular] <-> Adenosine [periplasm]. Adenosine diffusion extracellular to periplasm, no gene assigned.
- Adenosine [periplasm] + H+ [periplasm] <-> Adenosine [cytoplasm] + H+ [cytoplasm]. Adenosine Transport Cnt3, periplasmatic, no gene assigned.
- Adenosylcobalamin [extracellular] <-> Adenosylcobalamin [periplasm]. Adenosylcobalamin diffusion extracellular to periplasm, no gene assigned.
- Adenosylcobalamin [periplasm] + ATP [cytoplasm] + H2O [cytoplasm] -> Adenosylcobalamin [cytoplasm] + ADP [cytoplasm] + H+ [cytoplasm] + phosphate [cytoplasm]. Adenosylcobalamin transport via ABC system, periplasmatic, no gene assigned.
- 2-Oxoglutarate [extracellular] <-> 2-Oxoglutarate [periplasm]. 2-Oxoglutarate diffusion extracellular to periplasm, no gene assigned.
- 2-Oxoglutarate [periplasm] + H+ [periplasm] <-> 2-Oxoglutarate [cytoplasm] + H+ [cytoplasm]. 2-oxoglutarate reversible transport via symport, periplasmatic, no gene assigned.
- L-alanyl-L-aspartate [extracellular] <-> L-alanyl-L-aspartate [periplasm]. L-alanyl-L-aspartate diffusion extracellular to periplasm, no gene assigned.
- L-alanyl-L-aspartate [periplasm] + ATP [cytoplasm] + H2O [cytoplasm] -> ADP [cytoplasm] + L-alanyl-L-aspartate [cytoplasm] + H+ [cytoplasm] + phosphate [cytoplasm]. L-alanyl-L-aspartate transport via ABC system, periplasmatic, no gene assigned.
- L-alanyl-L-glutamine [extracellular] <-> L-alanyl-L-glutamine [periplasm]. L-alanyl-L-glutamine diffusion extracellular to periplasm, no gene assigned.
- L-alanyl-L-glutamine [periplasm] + ATP [cytoplasm] + H2O [cytoplasm] -> ADP [cytoplasm] + L-alanyl-L-glutamine [cytoplasm] + H+ [cytoplasm] + phosphate [cytoplasm]. L-alanyl-L-glutamine transport via ABC system, periplasmatic, no gene assigned.
- L-alanyl-L-glutamate [extracellular] <-> L-alanyl-L-glutamate [periplasm]. L-alanyl-L-glutamate diffusion extracellular to periplasm, no gene assigned.
- L-alanyl-L-glutamate [periplasm] + ATP [cytoplasm] + H2O [cytoplasm] -> ADP [cytoplasm] + L-alanyl-L-glutamate [cytoplasm] + H+ [cytoplasm] + phosphate [cytoplasm]. L-alanyl-L-glutamate transport via ABC system, periplasmatic, no gene assigned.
- L-alanylglycine [extracellular] <-> L-alanylglycine [periplasm]. L-alanylglycine diffusion extracellular to periplasm, no gene assigned.
- L-alanylglycine [periplasm] + ATP [cytoplasm] + H2O [cytoplasm] -> ADP [cytoplasm] + L-alanylglycine [cytoplasm] + H+ [cytoplasm] + phosphate [cytoplasm]. L-alanylglycine transport via ABC system, periplasmatic, no gene assigned.
- L-alanyl-L-histidine [extracellular] <-> L-alanyl-L-histidine [periplasm]. L-alanyl-L-histidine diffusion extracellular to periplasm, no gene assigned.
- L-alanyl-L-histidine [periplasm] + ATP [cytoplasm] + H2O [cytoplasm] -> ADP [cytoplasm] + L-alanyl-L-histidine [cytoplasm] + H+ [cytoplasm] + phosphate [cytoplasm]. L-alanyl-L-histidine transport via ABC system, periplasmatic, no gene assigned.
- L-alanyl-L-leucine [extracellular] <-> L-alanyl-L-leucine [periplasm]. L-alanyl-L-leucine diffusion extracellular to periplasm, no gene assigned.
- L-alanyl-L-leucine [periplasm] + ATP [cytoplasm] + H2O [cytoplasm] -> ADP [cytoplasm] + L-alanyl-L-leucine [cytoplasm] + H+ [cytoplasm] + phosphate [cytoplasm]. L-alanyl-L-leucine transport via ABC system, periplasmatic, no gene assigned.
- L-alanyl-L-threonine [extracellular] <-> L-alanyl-L-threonine [periplasm]. L-alanyl-L-threonine diffusion extracellular to periplasm, no gene assigned.
- L-alanyl-L-threonine [periplasm] + ATP [cytoplasm] + H2O [cytoplasm] -> ADP [cytoplasm] + L-alanyl-L-threonine [cytoplasm] + H+ [cytoplasm] + phosphate [cytoplasm]. L-alanyl-L-threonine transport via ABC system, periplasmatic, no gene assigned.
- D-alanine [extracellular] <-> D-alanine [periplasm]. D-alanine diffusion extracellular to periplasm, no gene assigned.
- D-alanine [periplasm] + H+ [periplasm] <-> D-alanine [cytoplasm] + H+ [cytoplasm]. D-Alanine Transport via Proton Symport, periplasmatic, no gene assigned.
- Arbutin [extracellular] <-> Arbutin [periplasm]. Arbutin diffusion extracellular to periplasm, no gene assigned.
- Arbutin [periplasm] + Phosphoenolpyruvate [cytoplasm] -> Arbutin 6-phosphate [cytoplasm] + Pyruvate [cytoplasm]. arbutin transport via PEP:Pyr PTS, periplasmatic, no gene assigned.
- L-arginine [extracellular] <-> L-arginine [periplasm]. L-arginine diffusion extracellular to periplasm, no gene assigned.
- L-arginine [periplasm] + ATP [cytoplasm] + H2O [cytoplasm] -> ADP [cytoplasm] + L-arginine [cytoplasm] + H+ [cytoplasm] + phosphate [cytoplasm]. L-arginine transport via ABC system, periplasmatic (EC 3.6.3.21), no gene assigned.
- L-arginine [periplasm] + Ornithine [cytoplasm] <-> L-arginine [cytoplasm] + Ornithine [periplasm]. Y+Lat2 Utilized Transport, periplasmatic, no gene assigned.
- Ornithine [extracellular] <-> Ornithine [periplasm]. Ornithine diffusion extracellular to periplasm, no gene assigned.
- arsenite [extracellular] <-> arsenite [periplasm]. arsenite diffusion extracellular to periplasm, no gene assigned.
- arsenite [periplasm] <-> arsenite [cytoplasm]. arsenite transport via diffusion, periplasmatic, no gene assigned.
- arsenate [extracellular] <-> arsenate [periplasm]. arsenate diffusion extracellular to periplasm, no gene assigned.
- arsenate [periplasm] <-> arsenate [cytoplasm]. Arsenate transport via permease, periplasmatic, no gene assigned.
- L-aspartate [extracellular] <-> L-aspartate [periplasm]. L-aspartate diffusion extracellular to periplasm, no gene assigned.
- L-aspartate [periplasm] + ATP [cytoplasm] + H2O [cytoplasm] -> ADP [cytoplasm] + L-aspartate [cytoplasm] + H+ [cytoplasm] + phosphate [cytoplasm]. L-aspartate transport via ABC system, periplasmatic (EC 3.6.3.21), no gene assigned.
- L-aspartate [periplasm] + 2 H+ [periplasm] <-> L-aspartate [cytoplasm] + 2 H+ [cytoplasm]. Aspartate transport via proton symport (2 H), periplasmatic, no gene assigned.
- L-aspartate [periplasm] + 3 H+ [periplasm] -> L-aspartate [cytoplasm] + 3 H+ [cytoplasm]. L-asparate transport via proton symport (3 H), periplasmatic, no gene assigned.
- (R)-3-hydroxybutyrate [extracellular] <-> (R)-3-hydroxybutyrate [periplasm]. (R)-3-hydroxybutyrate diffusion extracellular to periplasm, no gene assigned.
- (R)-3-hydroxybutyrate [periplasm] <-> (R)-3-hydroxybutyrate [cytoplasm]. Transport of (R)-3-hydroxybutanoate [extraorganism-cytosol](passive), periplasmatic, no gene assigned.
- calcium(2+) [extracellular] <-> calcium(2+) [periplasm]. calcium(2+) diffusion extracellular to periplasm (EC 3.6.3.8), no gene assigned.
- calcium(2+) [periplasm] + H+ [cytoplasm] -> calcium(2+) [cytoplasm] + H+ [periplasm]. Calcium transport via proton antiport, irreversible, periplasmatic, no gene assigned.
- Cob(I)alamin [extracellular] <-> Cob(I)alamin [periplasm]. Cob(I)alamin diffusion extracellular to periplasm, no gene assigned.
- ATP [cytoplasm] + Cob(I)alamin [periplasm] + H2O [cytoplasm] -> ADP [cytoplasm] + Cob(I)alamin [cytoplasm] + H+ [cytoplasm] + phosphate [cytoplasm]. Cob(1)alamin transport via ABC system, periplasmatic (EC 3.6.3.33), no gene assigned.
- Cob(II)alamin [extracellular] <-> Cob(II)alamin [periplasm]. Cob(II)alamin diffusion extracellular to periplasm, no gene assigned.
- ATP [cytoplasm] + Cob(II)alamin [periplasm] + H2O [cytoplasm] -> ADP [cytoplasm] + Cob(II)alamin [cytoplasm] + H+ [cytoplasm] + phosphate [cytoplasm]. Cob(II)alamin transport via ABC system, periplasmatic, no gene assigned.
- ATP [cytoplasm] + Cadmium [cytoplasm] + H2O [cytoplasm] -> ADP [cytoplasm] + Cadmium [periplasm] + H+ [cytoplasm] + phosphate [cytoplasm]. cadmium transport out via ABC system, periplasmatic, no gene assigned.
- Cadmium [cytoplasm] + H+ [periplasm] + potassium [periplasm] <-> Cadmium [periplasm] + H+ [cytoplasm] + potassium [cytoplasm]. cadmium transport out via antiport, reversible, periplasmatic, no gene assigned.
- Cadmium [extracellular] <-> Cadmium [periplasm]. Cadmium diffusion extracellular to periplasm, no gene assigned.
- potassium [periplasm] <-> potassium [cytoplasm]. potassium transport via uniport reversible (facilitated diffusion), periplasmatic, no gene assigned.
- H+ [periplasm] + potassium [cytoplasm] -> H+ [cytoplasm] + potassium [periplasm]. potassium proton antiporter irreversible, periplasmatic, no gene assigned.
- potassium [extracellular] <-> potassium [periplasm]. potassium diffusion extracellular to periplasm, no gene assigned.
- H+ [periplasm] + potassium [periplasm] + Zinc [cytoplasm] <-> H+ [cytoplasm] + potassium [cytoplasm] + Zinc [periplasm]. ZN2t4, periplasmatic, no gene assigned.
- Zinc [extracellular] <-> Zinc [periplasm]. Zinc diffusion extracellular to periplasm, no gene assigned.
- ATP [cytoplasm] + H2O [cytoplasm] + Zinc [periplasm] -> ADP [cytoplasm] + H+ [cytoplasm] + phosphate [cytoplasm] + Zinc [cytoplasm]. zinc transport via ABC system, periplasmatic (EC 3.6.3.5), no gene assigned.
- L-cysteinylglycine [extracellular] <-> L-cysteinylglycine [periplasm]. L-cysteinylglycine diffusion extracellular to periplasm, no gene assigned.
- ATP [cytoplasm] + L-cysteinylglycine [periplasm] + H2O [cytoplasm] -> ADP [cytoplasm] + L-cysteinylglycine [cytoplasm] + H+ [cytoplasm] + phosphate [cytoplasm]. L-cysteinylglycine transport via ABC system, periplasmatic, no gene assigned.
- Choline [extracellular] <-> Choline [periplasm]. Choline diffusion extracellular to periplasm, no gene assigned.
- Choline [periplasm] + H+ [periplasm] <-> Choline [cytoplasm] + H+ [cytoplasm]. choline transport via proton symport, reversible, periplasmatic, no gene assigned.
- Citrate [extracellular] <-> Citrate [periplasm]. Citrate diffusion extracellular to periplasm, no gene assigned.
- ATP [cytoplasm] + 2 Citrate [periplasm] + Fe3+ [periplasm] + H2O [cytoplasm] -> ADP [cytoplasm] + 2 Citrate [cytoplasm] + Fe3+ [cytoplasm] + H+ [cytoplasm] + phosphate [cytoplasm]. iron (III) dicitrate transport via ABC system, periplasmatic, no gene assigned.
- Chloride [extracellular] <-> Chloride [periplasm]. Chloride diffusion extracellular to periplasm, no gene assigned.
- Chloride [periplasm] <-> Chloride [cytoplasm]. Major Facilitator(MFS) TCDB:2.A.1.14.6, periplasmatic, no gene assigned.
- CO2 [extracellular] <-> CO2 [periplasm]. carbon dioxide diffusion extracellular to periplasm, no gene assigned.
- CO2 [periplasm] <-> CO2 [cytoplasm]. CO2 Transporter via Diffusion, periplasmatic, no gene assigned.
- Co2+ [extracellular] <-> Co2+ [periplasm]. Co2+ diffusion extracellular to periplasm, no gene assigned.
- Co2+ [cytoplasm] <-> Co2+ [periplasm]. cobalt transport in/out via permease (no H+), periplasmatic, no gene assigned.
- L-Carnitine [extracellular] <-> L-Carnitine [periplasm]. L-Carnitine diffusion extracellular to periplasm, no gene assigned.
- L-Carnitine [periplasm] + gamma-butyrobetaine [cytoplasm] <-> L-Carnitine [cytoplasm] + gamma-butyrobetaine [periplasm]. Carnitine/butyrobetaine antiporter, periplasmatic, no gene assigned.
- gamma-butyrobetaine [extracellular] <-> gamma-butyrobetaine [periplasm]. gamma-butyrobetaine diffusion extracellular to periplasm, no gene assigned.
- cytosine [extracellular] <-> cytosine [periplasm]. cytosine diffusion extracellular to periplasm, no gene assigned.
- cytosine [periplasm] + H+ [periplasm] -> cytosine [cytoplasm] + H+ [cytoplasm]. cytosine transport in via proton symport, periplasmatic, no gene assigned.
- crotonobetaine [extracellular] <-> crotonobetaine [periplasm]. crotonobetaine diffusion extracellular to periplasm, no gene assigned.
- crotonobetaine [cytoplasm] -> crotonobetaine [periplasm]. Crotonobetaine transport, periplasmatic, no gene assigned.
- Cu2+ [extracellular] <-> Cu2+ [periplasm]. Cu2+ diffusion extracellular to periplasm, no gene assigned.
- ATP [cytoplasm] + Cu2+ [periplasm] + H2O [cytoplasm] -> ADP [cytoplasm] + Cu2+ [cytoplasm] + H+ [cytoplasm] + phosphate [cytoplasm]. Copper transport via ABC system, periplasmatic, no gene assigned.
- ATP [cytoplasm] + Cu2+ [cytoplasm] + H2O [cytoplasm] -> ADP [cytoplasm] + Cu2+ [periplasm] + H+ [cytoplasm] + phosphate [cytoplasm]. Copper export via ATPase, periplasmatic, no gene assigned.
- Cytidine [extracellular] <-> Cytidine [periplasm]. Cytidine diffusion extracellular to periplasm, no gene assigned.
- Cytidine [periplasm] + H+ [periplasm] <-> Cytidine [cytoplasm] + H+ [cytoplasm]. Cytidine Transport in via Proton Symport, Reversible, periplasmatic, no gene assigned.
- 2-deoxyadenosine [extracellular] <-> 2-deoxyadenosine [periplasm]. 2-deoxyadenosine diffusion extracellular to periplasm, no gene assigned.
- 2-deoxyadenosine [periplasm] + H+ [periplasm] <-> 2-deoxyadenosine [cytoplasm] + H+ [cytoplasm]. deoxyadenosine transport in via proton symport reversible, periplasmatic, no gene assigned.
- Deoxycytidine [extracellular] <-> Deoxycytidine [periplasm]. Deoxycytidine diffusion extracellular to periplasm, no gene assigned.
- Deoxycytidine [periplasm] + H+ [periplasm] <-> Deoxycytidine [cytoplasm] + H+ [cytoplasm]. deoxycytidine transport in via proton symport reversible, periplasmatic, no gene assigned.
- Deoxyguanosine [extracellular] <-> Deoxyguanosine [periplasm]. Deoxyguanosine diffusion extracellular to periplasm, no gene assigned.
- Deoxyguanosine [periplasm] + H+ [periplasm] -> Deoxyguanosine [cytoplasm] + H+ [cytoplasm]. deoxyguanosine transport in via proton symport, periplasmatic, no gene assigned.
- Deoxyinosine [extracellular] <-> Deoxyinosine [periplasm]. Deoxyinosine diffusion extracellular to periplasm, no gene assigned.
- Deoxyinosine [periplasm] + H+ [periplasm] -> Deoxyinosine [cytoplasm] + H+ [cytoplasm]. deoxyinosine transport in via proton symport, periplasmatic, no gene assigned.
- 2-deoxy-D-ribose [extracellular] <-> 2-deoxy-D-ribose [periplasm]. 2-deoxy-D-ribose diffusion extracellular to periplasm, no gene assigned.
- ATP [cytoplasm] + 2-deoxy-D-ribose [periplasm] + H2O [cytoplasm] -> ADP [cytoplasm] + 2-deoxy-D-ribose [cytoplasm] + H+ [cytoplasm] + phosphate [cytoplasm]. Deoxyribose transport via ABC system, periplasmatic, no gene assigned.
- Deoxyuridine [extracellular] <-> Deoxyuridine [periplasm]. Deoxyuridine diffusion extracellular to periplasm, no gene assigned.
- Deoxyuridine [periplasm] + H+ [periplasm] -> Deoxyuridine [cytoplasm] + H+ [cytoplasm]. deoxyuridine transport in via proton symport, periplasmatic, no gene assigned.
- Ethanol [extracellular] <-> Ethanol [periplasm]. ethanol diffusion extracellular to periplasm, no gene assigned.
- Ethanol [periplasm] + H+ [periplasm] <-> Ethanol [cytoplasm] + H+ [cytoplasm]. ethanol reversible transport via proton symport, periplasmatic, no gene assigned.
- Fe2+ [extracellular] <-> Fe2+ [periplasm]. Fe2+ diffusion extracellular to periplasm, no gene assigned.
- ATP [cytoplasm] + Fe2+ [periplasm] + H2O [cytoplasm] -> ADP [cytoplasm] + Fe2+ [cytoplasm] + H+ [cytoplasm] + phosphate [cytoplasm]. iron (II) transport via ABC system, periplasmatic, no gene assigned.
- Fe3+ [extracellular] <-> Fe3+ [periplasm]. Fe3+ diffusion extracellular to periplasm, no gene assigned.
- ATP [cytoplasm] + Fe3+ [periplasm] + H2O [cytoplasm] -> ADP [cytoplasm] + Fe3+ [cytoplasm] + H+ [cytoplasm] + phosphate [cytoplasm]. iron (III) transport via ABC system, periplasmatic (EC 3.6.3.30), no gene assigned.
- Fe3+ [periplasm] -> Fe3+ [cytoplasm]. iron III transport, periplasmatic, no gene assigned.
- Formate [extracellular] <-> Formate [periplasm]. Formate diffusion extracellular to periplasm, no gene assigned.
- Formate [periplasm] + H+ [periplasm] <-> Formate [cytoplasm] + H+ [cytoplasm]. formate transport in via proton symport, periplasmatic, no gene assigned.
- D-Fructose [extracellular] <-> D-Fructose [periplasm]. D-Fructose diffusion extracellular to periplasm, no gene assigned.
- D-Fructose [periplasm] + Phosphoenolpyruvate [cytoplasm] -> D-Fructose 1-phosphate [cytoplasm] + Pyruvate [cytoplasm]. D-fructose transport via PEP:Pyr PTS, periplasmatic, no gene assigned.
- Fumarate [extracellular] <-> Fumarate [periplasm]. Fumarate diffusion extracellular to periplasm, no gene assigned.
- Fumarate [periplasm] + 2 H+ [periplasm] -> Fumarate [cytoplasm] + 2 H+ [cytoplasm]. Fumarate transport via proton symport (2 H), periplasmatic, no gene assigned.
- Fumarate [cytoplasm] <-> Fumarate [periplasm]. Fumarate transport via diffusion, periplasmatic, no gene assigned.
- galactitol [extracellular] <-> galactitol [periplasm]. galactitol diffusion extracellular to periplasm, no gene assigned.
- galactitol [periplasm] + Phosphoenolpyruvate [cytoplasm] -> Galactitol 1-phosphate [cytoplasm] + Pyruvate [cytoplasm]. Galactitol transport via PEP:Pyr PTS, periplasmatic, no gene assigned.
- D-Galactose [extracellular] <-> D-Galactose [periplasm]. D-Galactose diffusion extracellular to periplasm, no gene assigned.
- ATP [cytoplasm] + D-Galactose [periplasm] + H2O [cytoplasm] -> ADP [cytoplasm] + D-Galactose [cytoplasm] + H+ [cytoplasm] + phosphate [cytoplasm]. D-galactose transport via ABC system, periplasmatic (EC 3.6.3.17), no gene assigned.
- D-Glucosamine [extracellular] <-> D-Glucosamine [periplasm]. D-Glucosamine diffusion extracellular to periplasm, no gene assigned.
- D-Glucosamine [periplasm] + Phosphoenolpyruvate [cytoplasm] -> D-Glucosamine 6-phosphate [cytoplasm] + Pyruvate [cytoplasm]. D-glucosamine transport via PEP:Pyr PTS, periplasmatic, no gene assigned.
- gamma-butyrobetaine [cytoplasm] -> gamma-butyrobetaine [periplasm]. gamma-butyrobetaine transport, periplasmatic, no gene assigned.
- glycolaldehyde [extracellular] <-> glycolaldehyde [periplasm]. glycolaldehyde diffusion extracellular to periplasm, no gene assigned.
- glycolaldehyde [periplasm] <-> glycolaldehyde [cytoplasm]. Glycoaldehydye reversible transport, periplasmatic, no gene assigned.
- D-glucose [extracellular] <-> D-glucose [periplasm]. D-glucose diffusion extracellular to periplasm, no gene assigned.
- ATP [cytoplasm] + D-glucose [periplasm] + H2O [cytoplasm] -> ADP [cytoplasm] + D-glucose [cytoplasm] + H+ [cytoplasm] + phosphate [cytoplasm]. D-glucose transport via ABC system, periplasmatic (EC 3.6.3.17), no gene assigned.
- D-glucose [periplasm] + Phosphoenolpyruvate [cytoplasm] -> D-Glucose 6-phosphate [cytoplasm] + Pyruvate [cytoplasm]. D-glucose transport via PEP:Pyr PTS, periplasmatic, no gene assigned.
- L-glutamate [extracellular] <-> L-glutamate [periplasm]. L-glutamate diffusion extracellular to periplasm, no gene assigned.
- ATP [cytoplasm] + L-glutamate [periplasm] + H2O [cytoplasm] -> ADP [cytoplasm] + L-glutamate [cytoplasm] + H+ [cytoplasm] + phosphate [cytoplasm]. L-glutamate transport via ABC system, periplasmatic (EC 3.6.3.21), no gene assigned.
- L-glutamate [periplasm] + Sodium [periplasm] <-> L-glutamate [cytoplasm] + Sodium [cytoplasm]. Na+/glutamate symport (reversible), periplasmatic, no gene assigned.
- Glycyl-L-asparagine [extracellular] <-> Glycyl-L-asparagine [periplasm]. Glycyl-L-asparagine diffusion extracellular to periplasm, no gene assigned.
- ATP [cytoplasm] + Glycyl-L-asparagine [periplasm] + H2O [cytoplasm] -> ADP [cytoplasm] + Glycyl-L-asparagine [cytoplasm] + H+ [cytoplasm] + phosphate [cytoplasm]. Glycyl-L-asparagine transport via ABC system, periplasmatic, no gene assigned.
- Glycyl-L-aspartate [extracellular] <-> Glycyl-L-aspartate [periplasm]. Glycyl-L-aspartate diffusion extracellular to periplasm, no gene assigned.
- ATP [cytoplasm] + Glycyl-L-aspartate [periplasm] + H2O [cytoplasm] -> ADP [cytoplasm] + Glycyl-L-aspartate [cytoplasm] + H+ [cytoplasm] + phosphate [cytoplasm]. Glycyl-L-aspartate transport via ABC system, periplasmatic, no gene assigned.
- glycine betaine [extracellular] <-> glycine betaine [periplasm]. glycine betaine diffusion extracellular to periplasm, no gene assigned.
- ATP [cytoplasm] + glycine betaine [periplasm] + H2O [cytoplasm] -> ADP [cytoplasm] + glycine betaine [cytoplasm] + H+ [cytoplasm] + phosphate [cytoplasm]. Glycine betaine transport via ABC system, periplasmatic, no gene assigned.
- Glycerol 3-phosphate [extracellular] <-> Glycerol 3-phosphate [periplasm]. Glycerol 3-phosphate diffusion extracellular to periplasm, no gene assigned.
- ATP [cytoplasm] + Glycerol 3-phosphate [periplasm] + H2O [cytoplasm] -> ADP [cytoplasm] + Glycerol 3-phosphate [cytoplasm] + H+ [cytoplasm] + phosphate [cytoplasm]. sn-Glycerol 3-phosphate transport via ABC system, periplasmatic (EC 3.6.3.20), no gene assigned.
- Glycerol 3-phosphate [periplasm] + H+ [periplasm] -> Glycerol 3-phosphate [cytoplasm] + H+ [cytoplasm]. glycerol-3-phosphate transport in via proton symport irreversible, periplasmatic, no gene assigned.
- Gly-Cys [extracellular] <-> Gly-Cys [periplasm]. Gly-Cys diffusion extracellular to periplasm, no gene assigned.
- ATP [cytoplasm] + Gly-Cys [periplasm] + H2O [cytoplasm] -> ADP [cytoplasm] + Gly-Cys [cytoplasm] + H+ [cytoplasm] + phosphate [cytoplasm]. Gly-Cys ABC transporter, periplasmatic, no gene assigned.
- Glycerol [extracellular] <-> Glycerol [periplasm]. Glycerol diffusion extracellular to periplasm, no gene assigned.
- Glycerol [cytoplasm] <-> Glycerol [periplasm]. Glycerol Transport via Channel, periplasmatic, no gene assigned.
- Glycyl-L-glutamine [extracellular] <-> Glycyl-L-glutamine [periplasm]. Glycyl-L-glutamine diffusion extracellular to periplasm, no gene assigned.
- ATP [cytoplasm] + Glycyl-L-glutamine [periplasm] + H2O [cytoplasm] -> ADP [cytoplasm] + Glycyl-L-glutamine [cytoplasm] + H+ [cytoplasm] + phosphate [cytoplasm]. Glycyl-L-glutamine transport via ABC system, periplasmatic, no gene assigned.
- Glycyl-L-glutamate [extracellular] <-> Glycyl-L-glutamate [periplasm]. Glycyl-L-glutamate diffusion extracellular to periplasm, no gene assigned.
- ATP [cytoplasm] + Glycyl-L-glutamate [periplasm] + H2O [cytoplasm] -> ADP [cytoplasm] + Glycyl-L-glutamate [cytoplasm] + H+ [cytoplasm] + phosphate [cytoplasm]. Glycyl-L-glutamate transport via ABC system, periplasmatic, no gene assigned.
- Glycylleucine [extracellular] <-> Glycylleucine [periplasm]. Glycylleucine diffusion extracellular to periplasm, no gene assigned.
- Glycylleucine [periplasm] + H+ [periplasm] -> Glycylleucine [cytoplasm] + H+ [cytoplasm]. Transport of Glycylleucine by the Apical Pept1 Amino Acid Transporters, periplasmatic, no gene assigned.
- Glycyl-L-methionine [extracellular] <-> Glycyl-L-methionine [periplasm]. Glycyl-L-methionine diffusion extracellular to periplasm, no gene assigned.

Subsystem: Transport, periplasmatic